A KEGG organism pathway
Organism: Vulgatibacter incomptus (Prokaryotes > Bacteria > Myxococcota > Vulgatibacter)
Projected from a reference pathway through KEGG orthologs, so not all of it need apply to this organism.

[Interactions and regulation (reference wiring, genes placed by orthology)]
  Orthophosphate is linked to AKJ08_2460 [phoR]/AKJ08_2729 [phoR] (relation type not given).
  AKJ08_2460 [phoR]/AKJ08_2729 [phoR] activates AKJ08_2459 [phoB]/AKJ08_2491 [phoB] by phosphorylation.
  AKJ08_2459 [phoB]/AKJ08_2491 [phoB] induces expression of AKJ08_3588 [ALP]/AKJ08_3589 [ALP].
  Potassium cation activates AKJ08_0134 [kdpD].
  AKJ08_0965 [glnD] activates AKJ08_3304 [glnB].
  AKJ08_3304 [glnB] activates AKJ08_3305 [glnL].
  AKJ08_3305 [glnL] activates AKJ08_3306 [glnG] by phosphorylation.
  AKJ08_3306 [glnG] induces expression of AKJ08_2274 [glnA]/AKJ08_3459 [glnA].
  Nitrogen is linked to AKJ08_3305 [glnL] (relation type not given).
  AKJ08_1778 [atoC] induces expression of AKJ08_1204 [ACAT].
  AKJ08_0688 [pilS] activates the complex of AKJ08_0689 [pilR] + AKJ08_1738 [rpoN]/AKJ08_2620 [rpoN] by phosphorylation.
  The complex of AKJ08_0689 [pilR] + AKJ08_1738 [rpoN]/AKJ08_2620 [rpoN] induces expression of AKJ08_0698 [pilA].
  The complex of AKJ08_2794 [cheA]/AKJ08_3434 [cheA] + AKJ08_3432 [mcp] + AKJ08_2791 [cheW] activates AKJ08_2795 [cheB] by phosphorylation.
  AKJ08_2795 [cheB] inhibits AKJ08_3432 [mcp] by demethylation.
  AKJ08_2796 [cheR]/AKJ08_3095 [cheR]/AKJ08_3509 [cheR] activates AKJ08_3432 [mcp] by methylation.
  AKJ08_1690 [regB] activates AKJ08_1691 [regA] by phosphorylation.
  AKJ08_1691 [regA] induces expression of AKJ08_3371 [ccoNO], AKJ08_3373 [ccoP], AKJ08_1827 [cydA] and AKJ08_1826 [cydB].
  AKJ08_3385 [flgM] inhibits AKJ08_3393 [fliA].

[Genes]
  AKJ08_2460: Phosphate regulon sensor protein PhoR (SphS) [K07636; EC 2.7.13.3]
  AKJ08_2729: sensor histidine kinase [K07636; EC 2.7.13.3]
  AKJ08_2459: Phosphate regulon transcriptional regulatory protein PhoB (SphR) [K07657]
  AKJ08_2491: Phosphate regulon transcriptional regulatory protein PhoB (SphR) [K07657]
  AKJ08_3588: Alkaline phosphatase [K01077; EC 3.1.3.1]
  AKJ08_3589: Alkaline phosphatase [K01077; EC 3.1.3.1]
  AKJ08_2465: Phosphate ABC transporter, periplasmic phosphate-binding protein PstS [K02040]
  AKJ08_0430: HtrA protease/chaperone protein [K04771; EC 3.4.21.107]
  AKJ08_1993: HtrA protease/chaperone protein [K04771; EC 3.4.21.107]
  AKJ08_3673: HtrA protease/chaperone protein [K04771; EC 3.4.21.107]
  AKJ08_1811: Heavy metal RND efflux outer membrane protein, CzcC family [K07796]
  AKJ08_1810: putative Co/Zn/Cd efflux system membrane fusion protein [K07798]
  AKJ08_1809: Cobalt-zinc-cadmium resistance protein CzcA [K07787]
  AKJ08_3380: Flagellin protein FlaA [K02406]
  AKJ08_3393: RNA polymerase sigma factor for flagellar operon [K02405]
  AKJ08_3406: Flagellar motor rotation protein MotA [K02556]
  AKJ08_0134: Osmosensitive K+ channel histidine kinase KdpD [K07646; EC 2.7.13.3]
  AKJ08_0137: Potassium-transporting ATPase A chain [K01546]
  AKJ08_0136: Potassium-transporting ATPase B chain [K01547; EC 7.2.2.6]
  AKJ08_0135: Potassium-transporting ATPase C chain [K01548]
  AKJ08_2913: Heme A synthase, cytochrome oxidase biogenesis protein Cox15-CtaA [K02259; EC 1.17.99.9]
  AKJ08_3232: Chromosomal replication initiator protein DnaA [K02313]
  AKJ08_1853: D-alanyl-D-alanine dipeptidase [K08641; EC 3.4.13.22]
  AKJ08_0763: L-malyl-CoA/beta-methylmalyl-CoA lyase [K01644; EC 4.1.3.34]
  AKJ08_1776: hypothetical protein [K02651]
  AKJ08_1021: Flp pilus assembly protein RcpC/CpaB [K02279]
  AKJ08_1913: Type II/IV secretion system secretin RcpA/CpaC, associated with Flp pilus assembly [K02280]
  AKJ08_1912: Type II/IV secretion system ATP hydrolase TadA/VirB11/CpaF, TadA subfamily [K02283; EC 7.4.2.8]
  AKJ08_1022: Flp pilus assembly protein TadB [K12510]
  AKJ08_1023: Type II/IV secretion system protein TadC, associated with Flp pilus assembly [K12511]
  AKJ08_0965: [Protein-PII] uridylyltransferase [K00990; EC 2.7.7.59]
  AKJ08_3304: Nitrogen regulatory protein P-II [K04751]
  AKJ08_3305: Nitrogen regulation protein NtrB [K07708; EC 2.7.13.3]
  AKJ08_3306: two component, sigma54 specific, transcriptional regulator, Fis family [K07712]
  AKJ08_2274: glutamine synthetase family protein [K01915; EC 6.3.1.2]
  AKJ08_3459: Glutamine synthetase type I [K01915; EC 6.3.1.2]
  AKJ08_1705: Response regulator of zinc sigma-54-dependent two-component system [K07713]
  AKJ08_2708: two component, sigma54 specific, transcriptional regulator, Fis family [K07713]
  AKJ08_1778: Response regulator of zinc sigma-54-dependent two-component system [K07714]
  AKJ08_1204: 3-ketoacyl-CoA thiolase [K00626; EC 2.3.1.9]
  AKJ08_0688: Two-component sensor PilS [K02668; EC 2.7.13.3]
  AKJ08_0689: Type IV fimbriae expression regulatory protein PilR [K02667]
  AKJ08_1738: RNA polymerase sigma-54 factor RpoN [K03092]
  AKJ08_2620: RNA polymerase sigma-54 factor RpoN [K03092]
  AKJ08_0698: Type IV pilin PilA [K02650]
  AKJ08_3525: Response regulator of zinc sigma-54-dependent two-component system [K11384]
  AKJ08_1510: Sensor histidine kinase [K19661; EC 2.7.13.3]
  AKJ08_0528: Uptake hydrogenase small subunit precursor [K06282; EC 1.12.99.6]
  AKJ08_0527: Uptake hydrogenase large subunit [K06281; EC 1.12.99.6]
  AKJ08_2796: Chemotaxis protein methyltransferase CheR [K00575; EC 2.1.1.80]
  AKJ08_3095: Chemotaxis protein methyltransferase CheR [K00575; EC 2.1.1.80]
  AKJ08_3509: Chemotaxis protein methyltransferase CheR [K00575; EC 2.1.1.80]
  AKJ08_3432: Methyl-accepting chemotaxis protein [K03406]
  AKJ08_2791: Positive regulator of CheA protein activity (CheW) [K03408]
  AKJ08_2794: Signal transduction histidine kinase CheA [K03407; EC 2.7.13.3]
  AKJ08_3434: Signal transduction histidine kinase CheA [K03407; EC 2.7.13.3]
  AKJ08_2795: Chemotaxis response regulator protein-glutamate methylesterase CheB [K03412; EC 3.1.1.61, 3.5.1.44]
  AKJ08_3420: Flagellar regulatory protein FleQ [K10941]
  AKJ08_1288: cAMP-binding protein [K10914]
  AKJ08_1690: Sensor histidine kinase PrrB (RegB) [K15011; EC 2.7.13.3]
  AKJ08_1691: Dna binding response regulator PrrA (RegA) [K15012]
  AKJ08_3371: Cytochrome c oxidase subunit CcoN [K15862; EC 7.1.1.9]
  AKJ08_3373: Cytochrome c oxidase subunit CcoP [K00406]
  AKJ08_1827: putative Cytochrome bd2, subunit I [K00425; EC 7.1.1.7]
  AKJ08_1826: putative Cytochrome bd2, subunit II [K00426; EC 7.1.1.7]
  AKJ08_0671: outer membrane efflux protein [K12340]
  AKJ08_1249: RND efflux system, outer membrane lipoprotein CmeC [K12340]
  AKJ08_2725: outer membrane efflux protein [K12340]
  AKJ08_3681: SAM-dependent methyltransferase [K19620]
  AKJ08_0232: Capsule polysaccharide export protein [K01991]
  AKJ08_1040: Capsule polysaccharide export protein [K01991]
  AKJ08_2394: Low molecular weight protein tyrosine phosphatase [K25307; EC 3.1.3.48]
  AKJ08_2629: UDP-N-acetylglucosamine 2-epimerase [K01791; EC 5.1.3.14]
  AKJ08_3489: UDP-N-acetylglucosamine 2-epimerase [K01791; EC 5.1.3.14]
  AKJ08_3492: UDP-N-acetylglucosamine 2-epimerase [K01791; EC 5.1.3.14]
  AKJ08_3261: hypothetical protein [K07165]
  AKJ08_3385: putative anti-sigma-28 factor, FlgM [K02398]

The pathway described above: Two-component system - Vulgatibacter incomptus
KEGG pathway vin02020
Class: Environmental Information Processing > Signal transduction
